Purine nucleoside salvage in Peribacillus glennii

Class: Purine metabolism. Proteins placed by automatic annotation (unreviewed entries).

Member: purine-nucleoside phosphorylase (EC 2.4.2.1). Genes: D0466_06930 (A0A372LHY8)
  a purine 2'-deoxy-D-ribonucleoside + phosphate = a purine nucleobase + 2-deoxy-alpha-D-ribose 1-phosphate [RHEA:36431]
